Lipoic acid metabolism - Carnobacterium antarcticum
KEGG pathway carc00785
Organism: Carnobacterium antarcticum (Prokaryotes > Bacteria > Bacilli > Carnobacterium)
Derived from the reference map by orthology, which does not show that the pathway is active here.
Class: Metabolism > Metabolism of cofactors and vitamins

Pyruvate oxidation, pyruvate => acetyl-CoA (module M00307, complete in this genome)
1. Pyruvate + Thiamin diphosphate => 2-(alpha-Hydroxyethyl)thiamine diphosphate. Pyruvate + Thiamin diphosphate <=> 2-(alpha-Hydroxyethyl)thiamine diphosphate + CO2 (R00014, EC 1.2.4.1). Catalysed by pyruvate dehydrogenase E1 component subunit alpha: NY10_1478, NY10_262; pyruvate dehydrogenase E1 component subunit beta: NY10_1477, NY10_263.
2. 2-(alpha-Hydroxyethyl)thiamine diphosphate + Enzyme N6-(lipoyl)lysine <=> [Dihydrolipoyllysine-residue acetyltransferase] S-acetyldihydrolipoyllysine + Thiamin diphosphate (R03270, EC 1.2.4.1). Catalysed by pyruvate dehydrogenase E1 component subunit alpha: NY10_1478, NY10_262; pyruvate dehydrogenase E1 component subunit beta: NY10_1477, NY10_263.
3. [Dihydrolipoyllysine-residue acetyltransferase] S-acetyldihydrolipoyllysine => Acetyl-CoA + Enzyme N6-(dihydrolipoyl)lysine. Acetyl-CoA + Enzyme N6-(dihydrolipoyl)lysine <=> CoA + [Dihydrolipoyllysine-residue acetyltransferase] S-acetyldihydrolipoyllysine (R02569, EC 2.3.1.12). Catalysed by pyruvate dehydrogenase E2 component (dihydrolipoyllysine-residue acetyltransferase): NY10_1476, NY10_264.
Alternative to steps 1-3: Pyruvate => Acetyl-CoA. Pyruvate + CoA + NAD+ <=> Acetyl-CoA + CO2 + NADH + H+ (R00209, EC 1.2.1.104). Catalysed by pyruvate dehydrogenase E1 component subunit alpha: NY10_1478, NY10_262; pyruvate dehydrogenase E1 component subunit beta: NY10_1477, NY10_263; dihydrolipoyl dehydrogenase: NY10_1475, NY10_265, NY10_767; pyruvate dehydrogenase E2 component (dihydrolipoyllysine-residue acetyltransferase): NY10_1476, NY10_264.
4. Enzyme N6-(dihydrolipoyl)lysine <=> Enzyme N6-(lipoyl)lysine. Enzyme N6-(dihydrolipoyl)lysine + NAD+ <=> Enzyme N6-(lipoyl)lysine + NADH + H+ (R07618, EC 1.8.1.4). Catalysed by dihydrolipoyl dehydrogenase: NY10_1475, NY10_265, NY10_767.

Glycine cleavage system (module M00621, complete in this genome)
1. Glycine + Lipoylprotein <=> [Protein]-S8-aminomethyldihydrolipoyllysine + CO2 (R03425, EC 1.4.4.2). Catalysed by glycine cleavage system P protein (glycine dehydrogenase) subunit 1: NY10_1164; glycine cleavage system P protein (glycine dehydrogenase) subunit 2: NY10_1163.
2. [Protein]-S8-aminomethyldihydrolipoyllysine + Tetrahydrofolate <=> Dihydrolipoylprotein + 5,10-Methylenetetrahydrofolate + Ammonia (R04125, EC 2.1.2.10). Catalysed by glycine cleavage system T protein (aminomethyltransferase): NY10_1166.
3. Dihydrolipoylprotein <=> Lipoylprotein. Dihydrolipoylprotein + NAD+ <=> Lipoylprotein + NADH + H+ (R03815, EC 1.8.1.4). Catalysed by dihydrolipoyl dehydrogenase: NY10_1475, NY10_265, NY10_767.
4. From the substrate of step 2: Glycine + Tetrahydrofolate => Ammonia + 5,10-Methylenetetrahydrofolate. Glycine + Tetrahydrofolate + NAD+ <=> 5,10-Methylenetetrahydrofolate + Ammonia + CO2 + NADH + H+ (R01221, EC 1.4.1.27). Catalysed by glycine cleavage system P protein (glycine dehydrogenase) subunit 1: NY10_1164; glycine cleavage system P protein (glycine dehydrogenase) subunit 2: NY10_1163; dihydrolipoyl dehydrogenase: NY10_1475, NY10_265, NY10_767; glycine cleavage system T protein (aminomethyltransferase): NY10_1166; glycine cleavage system H protein: NY10_1165, NY10_2199.

Further reactions
Dihydrolipoylprotein => Enzyme N6-(dihydrolipoyl)lysine. Dihydrolipoylprotein + Lipoyl-carrier protein E2 <=> Glycine cleavage system H + Enzyme N6-(dihydrolipoyl)lysine (R12432, EC 2.3.1.204). Catalysed by lipoyl-[GcvH]:protein N-lipoyltransferase: NY10_1994.
(R)-Lipoate => Lipoyl-AMP. ATP + (R)-Lipoate <=> Diphosphate + Lipoyl-AMP (R07770, EC 6.3.1.20). Catalysed by lipoate---protein ligase: NY10_2447.
Octanoic acid => [Lipoyl-carrier protein E2]-N6-octanoyl-L-lysine. ATP + Octanoic acid + Lipoyl-carrier protein E2 <=> [Lipoyl-carrier protein E2]-N6-octanoyl-L-lysine + AMP + Diphosphate (R12429, EC 6.3.1.20). Catalysed by lipoate---protein ligase: NY10_2447.
(R)-Lipoate => Lipoylprotein. ATP + (R)-Lipoate + Glycine cleavage system H <=> Lipoylprotein + AMP + Diphosphate (R12433, EC 6.3.1.20). Catalysed by lipoate---protein ligase: NY10_2447.
Dihydrolipoate => Dihydrolipoyl-AMP. ATP + Dihydrolipoate <=> Dihydrolipoyl-AMP + Diphosphate (R12434). Catalysed by lipoate---protein ligase: NY10_2447.
(R)-Lipoate => Enzyme N6-(lipoyl)lysine. ATP + (R)-Lipoate + Lipoyl-carrier protein E2 <=> Enzyme N6-(lipoyl)lysine + AMP + Diphosphate (R12449, EC 6.3.1.20). Catalysed by lipoate---protein ligase: NY10_2447.

Modules complete in this genome
Glycine cleavage system (M00621)
Pyruvate oxidation, pyruvate => acetyl-CoA (M00307)
